Pathway: Alanine, aspartate and glutamate metabolism - Pseudomonas phenolilytica
KEGG pathway pphn00250
Organism: Pseudomonas phenolilytica (Prokaryotes > Bacteria > other Gammaproteobacteria > Pseudomonas)
Projected from a reference pathway through KEGG orthologs, so not all of it need apply to this organism.
Class: Metabolism > Amino acid metabolism

[Reactions]
4-Aminobutanoate <=> Succinate semialdehyde. 4-Aminobutanoate + 2-Oxoglutarate <=> Succinate semialdehyde + L-Glutamate (R01648, EC 2.6.1.19). Catalysed by 5-aminovalerate/4-aminobutyrate aminotransferase: gabT (HU825_07595).
Succinate semialdehyde => Succinate. Succinate semialdehyde + NAD+ + H2O <=> Succinate + NADH + H+ (R00713, EC 1.2.1.16). Catalysed by succinate-semialdehyde dehydrogenase / glutarate-semialdehyde dehydrogenase: gabD (HU825_04560), gabD (HU825_07590).
Succinate semialdehyde => Succinate. Succinate semialdehyde + NADP+ + H2O <=> Succinate + NADPH + H+ (R00714, EC 1.2.1.16, 1.2.1.79). Catalysed by succinate-semialdehyde dehydrogenase / glutarate-semialdehyde dehydrogenase: gabD.
L-Glutamate <=> Ammonia + 2-Oxoglutarate. L-Glutamate + NAD+ + H2O <=> 2-Oxoglutarate + Ammonia + NADH + H+ (R00243, EC 1.4.1.2). Catalysed by glutamate dehydrogenase: HU825_16070.
L-Glutamate <=> Ammonia + 2-Oxoglutarate. L-Glutamate + NADP+ + H2O <=> 2-Oxoglutarate + Ammonia + NADPH + H+ (R00248, EC 1.4.1.13, 1.4.1.4). Catalysed by glutamate dehydrogenase (NADP+): gdhA (HU825_08400); glutamate synthase (NADPH) large chain: gltB (HU825_07385); glutamate synthase (NADPH) small chain: HU825_07390.
L-Glutamine + 2-Oxoglutarate => L-Glutamate. 2 L-Glutamate + NADP+ <=> L-Glutamine + 2-Oxoglutarate + NADPH + H+ (R00114, EC 1.4.1.13). Catalysed by glutamate synthase (NADPH) large chain: gltB; glutamate synthase (NADPH) small chain: HU825_07390.
L-Glutamate => L-Glutamine. ATP + L-Glutamate + Ammonia <=> ADP + Orthophosphate + L-Glutamine (R00253, EC 6.3.1.2). Catalysed by glutamine synthetase: glnA (HU825_03520), HU825_04425, HU825_04435.
L-Glutamine => Ammonia + L-Glutamate. L-Glutamine + H2O <=> L-Glutamate + Ammonia (R00256, EC 6.3.5.5). Catalysed by carbamoyl-phosphate synthase large subunit: carB (HU825_01675); carbamoyl-phosphate synthase small subunit: carA (HU825_01680).
L-Glutamine => Carbamoyl phosphate. 2 ATP + L-Glutamine + HCO3- + H2O <=> 2 ADP + Orthophosphate + L-Glutamate + Carbamoyl phosphate (R00575, EC 6.3.5.5). Catalysed by carbamoyl-phosphate synthase large subunit: carB; carbamoyl-phosphate synthase small subunit: carA.
2-Oxoglutaramate => 2-Oxoglutarate. 2-Oxoglutaramate + H2O <=> 2-Oxoglutarate + Ammonia (R00269, EC 3.5.1.3). Catalysed by omega-amidase: HU825_11285.
L-Glutamine => D-Glucosamine 6-phosphate. L-Glutamine + D-Fructose 6-phosphate <=> L-Glutamate + D-Glucosamine 6-phosphate (R00768, EC 2.6.1.16). Catalysed by glutamine---fructose-6-phosphate transaminase (isomerizing): glmS (HU825_05070).
L-Glutamine => 5-Phosphoribosylamine. 5-Phosphoribosylamine + Diphosphate + L-Glutamate <=> L-Glutamine + 5-Phospho-alpha-D-ribose 1-diphosphate + H2O (R01072, EC 2.4.2.14). Catalysed by amidophosphoribosyltransferase: purF (HU825_13375).
(S)-1-Pyrroline-5-carboxylate <=> L-Glutamate. (S)-1-Pyrroline-5-carboxylate + NAD+ + 2 H2O <=> L-Glutamate + NADH + H+ (R00707, EC 1.2.1.88). Catalysed by RHH-type transcriptional regulator, proline utilization regulon repressor / proline dehydrogenase / delta 1-pyrroline-5-carboxylate dehydrogenase: putA (HU825_00740).
(S)-1-Pyrroline-5-carboxylate <=> L-Glutamate. (S)-1-Pyrroline-5-carboxylate + NADP+ + 2 H2O <=> L-Glutamate + NADPH + H+ (R00708, EC 1.2.1.88). Catalysed by RHH-type transcriptional regulator, proline utilization regulon repressor / proline dehydrogenase / delta 1-pyrroline-5-carboxylate dehydrogenase: putA.
L-Alanine <=> Pyruvate. L-Alanine + 2-Oxoglutarate <=> Pyruvate + L-Glutamate (R00258, EC 2.6.1.2). Catalysed by alanine-synthesizing transaminase: HU825_17665.
2-Oxosuccinamate => Oxaloacetate. 2-Oxosuccinamate + H2O <=> Oxaloacetate + Ammonia (R00348, EC 3.5.1.3). Catalysed by omega-amidase: HU825_11285.
L-Aspartate <=> Oxaloacetate. L-Aspartate + 2-Oxoglutarate <=> Oxaloacetate + L-Glutamate (R00355, EC 2.6.1.1). Catalysed by aspartate aminotransferase: HU825_08845.
L-Aspartate => Oxaloacetate. L-Aspartate + H2O + Oxygen <=> Oxaloacetate + Ammonia + Hydrogen peroxide (R00357, EC 1.4.3.16). Catalysed by L-aspartate oxidase: nadB (HU825_10095).
L-Asparagine => L-Aspartate. L-Asparagine + H2O <=> L-Aspartate + Ammonia (R00485, EC 3.5.1.1). Catalysed by L-asparaginase: HU825_13450, HU825_06165.
L-Aspartate => Fumarate. L-Aspartate <=> Fumarate + Ammonia (R00490, EC 4.3.1.1). Catalysed by aspartate ammonia-lyase: HU825_06180.
L-Aspartate <=> L-Asparagine. ATP + L-Aspartate + L-Glutamine + H2O <=> AMP + Diphosphate + L-Asparagine + L-Glutamate (R00578, EC 6.3.5.4). Catalysed by asparagine synthase (glutamine-hydrolysing): HU825_18370.
L-Aspartate => N6-(1,2-Dicarboxyethyl)-AMP. GTP + IMP + L-Aspartate <=> GDP + Orthophosphate + N6-(1,2-Dicarboxyethyl)-AMP (R01135, EC 6.3.4.4). Catalysed by adenylosuccinate synthase: HU825_02345.
N6-(1,2-Dicarboxyethyl)-AMP => Fumarate. N6-(1,2-Dicarboxyethyl)-AMP <=> Fumarate + AMP (R01083, EC 4.3.2.2). Catalysed by adenylosuccinate lyase: purB (HU825_12785).
L-Aspartate => N-Carbamoyl-L-aspartate. Carbamoyl phosphate + L-Aspartate <=> Orthophosphate + N-Carbamoyl-L-aspartate (R01397, EC 2.1.3.2). Catalysed by aspartate carbamoyltransferase catalytic subunit: HU825_06570.
L-Aspartate => N-(L-Arginino)succinate. ATP + L-Citrulline + L-Aspartate <=> AMP + Diphosphate + N-(L-Arginino)succinate (R01954, EC 6.3.4.5). Catalysed by argininosuccinate synthase: HU825_10005.
N-(L-Arginino)succinate => Fumarate. N-(L-Arginino)succinate <=> Fumarate + L-Arginine (R01086, EC 4.3.2.1). Catalysed by argininosuccinate lyase: argH (HU825_07185).
